Oxidative phosphorylation in Laccaria bicolor S238N-H82

Class: Energy metabolism. Proteins placed by automatic annotation (unreviewed entries).

Other members. Genes: LACBIDRAFT_230418 (B0CV35), LACBIDRAFT_311710 (B0CY36), LACBIDRAFT_309736 (B0DSY9), LACBIDRAFT_163968 (B0DVS3)
